Tetrahydrofolate interconversion in Nitratireductor pacificus pht-3B

Class: One-carbon metabolism. Proteins placed by automatic annotation (unreviewed entries).

Member: glycine hydroxymethyltransferase (EC 2.1.2.1); D-alanine 2-hydroxymethyltransferase (EC 2.1.2.7). Genes: glyA (NA2_17741, K2MJW7), glyA (NA2_03372, K2MSC6)
  (6R)-5,10-methylene-5,6,7,8-tetrahydrofolate + glycine + H2O = (6S)-5,6,7,8-tetrahydrofolate + L-serine [RHEA:15481]
  (6R)-5,10-methylene-5,6,7,8-tetrahydrofolate + D-alanine + H2O = 2-methylserine + (6S)-5,6,7,8-tetrahydrofolate [RHEA:10064]
Member: methylenetetrahydrofolate reductase (NADH) (EC 1.5.1.54); methylenetetrahydrofolate reductase [NAD(P)H] (EC 1.5.1.20). Genes: NA2_00310 (K2LSP2), NA2_01140 (K2MJP8)
  (6S)-5-methyl-5,6,7,8-tetrahydrofolate + NAD(+) = (6R)-5,10-methylene-5,6,7,8-tetrahydrofolate + NADH + H(+) [RHEA:19821]
Member: formate--tetrahydrofolate ligase (EC 6.3.4.3). Genes: fhs (NA2_18021, K2M8U0)
  (6S)-5,6,7,8-tetrahydrofolate + formate + ATP = (6R)-10-formyltetrahydrofolate + ADP + phosphate [RHEA:20221]
Member: methylenetetrahydrofolate dehydrogenase (NADP(+)) (EC 1.5.1.5); methenyltetrahydrofolate cyclohydrolase (EC 3.5.4.9). Genes: folD (NA2_02234, K2MIN3)
  (6R)-5,10-methylene-5,6,7,8-tetrahydrofolate + NADP(+) = (6R)-5,10-methenyltetrahydrofolate + NADPH [RHEA:22812]
  (6R)-5,10-methenyltetrahydrofolate + H2O = (6R)-10-formyltetrahydrofolate + H(+) [RHEA:23700]
